# Tryptophan metabolism - Verticillium dahliae
KEGG pathway vda00380
Organism: Verticillium dahliae (Eukaryotes > Fungi > Ascomycetes > Sordariomycetes)
Genes are placed on KEGG's reference pathway by orthology. The organism may not use every step.
Class: Metabolism > Amino acid metabolism

[NAD biosynthesis, tryptophan => quinolinate => NAD (module M00912, complete in this genome)]
1) L-Tryptophan => L-Formylkynurenine. L-Tryptophan + Oxygen <=> L-Formylkynurenine (R00678, EC 1.13.11.52). Catalysed by indoleamine 2,3-dioxygenase: VDAG_05624, VDAG_08582, VDAG_10523.
2) L-Formylkynurenine => L-Kynurenine. L-Formylkynurenine + H2O <=> Formate + L-Kynurenine (R01959, EC 3.5.1.9). Catalysed by kynurenine formamidase: VDAG_08331.
3) L-Kynurenine => 3-Hydroxy-L-kynurenine. L-Kynurenine + Oxygen + NADPH + H+ <=> 3-Hydroxy-L-kynurenine + NADP+ + H2O (R01960, EC 1.14.13.9). Catalysed by kynurenine 3-monooxygenase: VDAG_01135.
4) 3-Hydroxy-L-kynurenine => 3-Hydroxyanthranilate. 3-Hydroxy-L-kynurenine + H2O <=> 3-Hydroxyanthranilate + L-Alanine (R02668, EC 3.7.1.3). Catalysed by kynureninase: VDAG_10524.
5) 3-Hydroxyanthranilate => 2-Amino-3-carboxymuconate semialdehyde. 3-Hydroxyanthranilate + Oxygen <=> 2-Amino-3-carboxymuconate semialdehyde (R02665, EC 1.13.11.6). Catalysed by 3-hydroxyanthranilate 3,4-dioxygenase: VDAG_04105.
6) 2-Amino-3-carboxymuconate semialdehyde => Quinolinate. Quinolinate + H2O <=> 2-Amino-3-carboxymuconate semialdehyde (R04293). Non-enzymatic.
7) Quinolinate => Nicotinate D-ribonucleotide. Nicotinate D-ribonucleotide + Diphosphate + CO2 <=> Quinolinate + 5-Phospho-alpha-D-ribose 1-diphosphate (R03348, EC 2.4.2.19). Catalysed by nicotinate-nucleotide pyrophosphorylase (carboxylating): VDAG_02822.
8) Nicotinate D-ribonucleotide => Deamino-NAD+. ATP + Nicotinate D-ribonucleotide <=> Diphosphate + Deamino-NAD+ (R03005, EC 2.7.7.1, 2.7.7.18). Catalysed by nicotinamide mononucleotide adenylyltransferase: VDAG_02842.
9) Deamino-NAD+ => NAD+. ATP + Deamino-NAD+ + L-Glutamine + H2O <=> AMP + Diphosphate + NAD+ + L-Glutamate (R00257, EC 6.3.5.1). Catalysed by NAD+ synthase (glutamine-hydrolysing): VDAG_03033.

[Further reactions]
- 3-Hydroxyanthranilate => Cinnavalininate. 2 3-Hydroxyanthranilate + 4 Oxygen <=> Cinnavalininate + 2 Superoxide + 2 Hydrogen peroxide + 2 H+ (R02670, EC 1.11.1.21, 1.11.1.6). Catalysed by catalase: VDAG_03079, VDAG_03661, VDAG_05792, VDAG_06575, VDAG_09115; catalase-peroxidase: VDAG_02834, VDAG_04826.
- Indole-3-acetaldehyde => Indole-3-acetate. Indole-3-acetaldehyde + NAD+ + H2O <=> Indole-3-acetate + NADH + H+ (R02678, EC 1.2.1.3). Catalysed by aldehyde dehydrogenase (NAD+): VDAG_01179, VDAG_02013, VDAG_06372, VDAG_07327, VDAG_08802, VDAG_09789.
- L-Tryptophan => Indolepyruvate. L-Tryptophan + H2O + Oxygen <=> Indolepyruvate + Ammonia + Hydrogen peroxide (R00677, EC 1.4.3.2). Catalysed by L-amino-acid oxidase: VDAG_02063, VDAG_06185.
- (Indol-3-yl)acetamide => Indole-3-acetate. (Indol-3-yl)acetamide + H2O <=> Indole-3-acetate + Ammonia (R03096, EC 3.5.1.4). Catalysed by amidase: VDAG_02553, VDAG_03891, VDAG_07646, VDAG_08737, VDAG_09707.
- 3-Indoleacetonitrile => Indole-3-acetate. 3-Indoleacetonitrile + 2 H2O <=> Indole-3-acetate + Ammonia (R03093, EC 3.5.5.1). Catalysed by nitrilase: VDAG_04839, VDAG_07690, VDAG_10119.
- L-Formylkynurenine => Formylanthranilate. L-Formylkynurenine + H2O <=> Formylanthranilate + L-Alanine (R03936, EC 3.7.1.3). Catalysed by kynureninase: VDAG_10524.
- Formylanthranilate => Anthranilate. Formylanthranilate + H2O <=> Formate + Anthranilate (R00988, EC 3.5.1.9). Catalysed by kynurenine formamidase: VDAG_08331.
- L-Kynurenine => Anthranilate. L-Kynurenine + H2O <=> Anthranilate + L-Alanine (R00987, EC 3.7.1.3). Catalysed by kynureninase: VDAG_10524.
- L-Kynurenine => 4-(2-Aminophenyl)-2,4-dioxobutanoate. L-Kynurenine + 2-Oxoglutarate <=> 4-(2-Aminophenyl)-2,4-dioxobutanoate + L-Glutamate (R01956, EC 2.6.1.7). Catalysed by kynurenine aminotransferase: VDAG_07756.
- 3-Hydroxy-L-kynurenine => 4-(2-Amino-3-hydroxyphenyl)-2,4-dioxobutanoate. 3-Hydroxy-L-kynurenine + 2-Oxoglutarate <=> 4-(2-Amino-3-hydroxyphenyl)-2,4-dioxobutanoate + L-Glutamate (R04171, EC 2.6.1.7). Catalysed by kynurenine aminotransferase: VDAG_07756.
- 3-Hydroxykynurenamine => 4,8-Dihydroxyquinoline. 3-Hydroxykynurenamine + Oxygen <=> 4,8-Dihydroxyquinoline + Ammonia + Hydrogen peroxide (R04907, EC 1.4.3.4). Catalysed by monoamine oxidase: VDAG_07251.
- 2-Oxoadipate => Glutaryl-CoA. 2-Oxoadipate + CoA + NAD+ <=> Glutaryl-CoA + CO2 + NADH + H+ (R01933, EC 1.2.1.-). Catalysed by dihydrolipoyl dehydrogenase: VDAG_09433; 2-oxoglutarate dehydrogenase E2 component (dihydrolipoamide succinyltransferase): VDAG_08861.
- Glutaryl-CoA => Crotonoyl-CoA. Glutaryl-CoA + Electron-transferring flavoprotein <=> Crotonoyl-CoA + Reduced electron-transferring flavoprotein + CO2 (R02488, EC 1.3.8.6). Catalysed by glutaryl-CoA dehydrogenase: VDAG_09932.
- Crotonoyl-CoA => (S)-3-Hydroxybutanoyl-CoA. (S)-3-Hydroxybutanoyl-CoA <=> Crotonoyl-CoA + H2O (R03026, EC 4.2.1.17). Catalysed by enoyl-CoA hydratase: VDAG_02910, VDAG_03757, VDAG_07710.
- Acetoacetyl-CoA => Acetyl-CoA. 2 Acetyl-CoA <=> CoA + Acetoacetyl-CoA (R00238, EC 2.3.1.9). Catalysed by acetyl-CoA C-acetyltransferase: VDAG_00970, VDAG_09022.
- 5-Hydroxy-L-tryptophan => 5-Hydroxy-N-formylkynurenine. 5-Hydroxy-L-tryptophan + Oxygen <=> 5-Hydroxy-N-formylkynurenine (R02702, EC 1.13.11.52). Catalysed by indoleamine 2,3-dioxygenase: VDAG_05624, VDAG_08582, VDAG_10523.
- 5-Hydroxy-N-formylkynurenine => 5-Hydroxykynurenine. 5-Hydroxy-N-formylkynurenine + H2O <=> 5-Hydroxykynurenine + Formate (R04911, EC 3.5.1.9). Catalysed by kynurenine formamidase: VDAG_08331.
- 5-Hydroxykynurenamine => 4,6-Dihydroxyquinoline. 5-Hydroxykynurenamine + H2O + Oxygen <=> 4,6-Dihydroxyquinoline + Ammonia + Hydrogen peroxide + H2O (R04908, EC 1.4.3.4). Catalysed by monoamine oxidase: VDAG_07251.
- Serotonin => 5-Hydroxyindoleacetaldehyde. Serotonin + H2O + Oxygen <=> 5-Hydroxyindoleacetaldehyde + Ammonia + Hydrogen peroxide (R02908, EC 1.4.3.4). Catalysed by monoamine oxidase: VDAG_07251.
- 5-Hydroxyindoleacetaldehyde => 5-Hydroxyindoleacetate. 5-Hydroxyindoleacetaldehyde + NAD+ + H2O <=> 5-Hydroxyindoleacetate + H+ + NADH (R04903, EC 1.2.1.3). Catalysed by aldehyde dehydrogenase (NAD+): VDAG_01179, VDAG_02013, VDAG_06372, VDAG_07327, VDAG_08802, VDAG_09789.
- Serotonin => Formyl-5-hydroxykynurenamine. Serotonin + Oxygen <=> Formyl-5-hydroxykynurenamine (R02909, EC 1.13.11.52). Catalysed by indoleamine 2,3-dioxygenase: VDAG_05624, VDAG_08582, VDAG_10523.
- Melatonin => Formyl-N-acetyl-5-methoxykynurenamine. Melatonin + Oxygen <=> Formyl-N-acetyl-5-methoxykynurenamine (R03628, EC 1.13.11.52). Catalysed by indoleamine 2,3-dioxygenase: VDAG_05624, VDAG_08582, VDAG_10523.
- Melatonin => 6-Hydroxymelatonin. Melatonin + [Reduced NADPH---hemoprotein reductase] + Oxygen <=> 6-Hydroxymelatonin + [Oxidized NADPH---hemoprotein reductase] + H2O (R03629, EC 1.14.14.1). Catalysed by cytochrome P450 / NADPH-cytochrome P450 reductase: VDAG_07177.
- Tryptamine => Indole-3-acetaldehyde. Tryptamine + H2O + Oxygen <=> Indole-3-acetaldehyde + Ammonia + Hydrogen peroxide (R02173, EC 1.4.3.4). Catalysed by monoamine oxidase: VDAG_07251.

[Other genes on the map]
- VDAG_04671: amine oxidase
- VDAG_04481: aromatic amino acid aminotransferase [K00838; EC 2.6.1.57, 2.6.1.39, 2.6.1.27, 2.6.1.5]
- VDAG_10386: glutamyl-tRNA(Gln) amidotransferase subunit

[Modules complete in this genome]
- NAD biosynthesis, tryptophan => quinolinate => NAD (M00912)
